# Purine metabolism - Labrys sp. KNU-23
KEGG pathway lne00230
Organism: Labrys sp. KNU-23 (Prokaryotes > Bacteria > Alphaproteobacteria > Labrys)
Derived from the reference map by orthology, which does not show that the pathway is active here.
Class: Metabolism > Nucleotide metabolism

## De novo purine biosynthesis, PRPP + glutamine => IMP (module M00048, complete in this genome)
1) 5-Phospho-alpha-D-ribose 1-diphosphate + L-Glutamine => 5-Phosphoribosylamine. 5-Phosphoribosylamine + Diphosphate + L-Glutamate <=> L-Glutamine + 5-Phospho-alpha-D-ribose 1-diphosphate + H2O (R01072, EC 2.4.2.14). Catalysed by amidophosphoribosyltransferase: FZC33_34265.
2) 5-Phosphoribosylamine => 5'-Phosphoribosylglycinamide. ATP + 5-Phosphoribosylamine + Glycine <=> ADP + Orthophosphate + 5'-Phosphoribosylglycinamide (R04144, EC 6.3.4.13). Catalysed by phosphoribosylamine---glycine ligase: purD (FZC33_27725).
3) 5'-Phosphoribosylglycinamide => 5'-Phosphoribosyl-N-formylglycinamide. 10-Formyltetrahydrofolate + 5'-Phosphoribosylglycinamide <=> Tetrahydrofolate + 5'-Phosphoribosyl-N-formylglycinamide (R04325, EC 2.1.2.2). Catalysed by phosphoribosylglycinamide formyltransferase 1: FZC33_12300.
4) 5'-Phosphoribosyl-N-formylglycinamide => 2-(Formamido)-N1-(5'-phosphoribosyl)acetamidine. ATP + 5'-Phosphoribosyl-N-formylglycinamide + L-Glutamine + H2O <=> ADP + Orthophosphate + 2-(Formamido)-N1-(5'-phosphoribosyl)acetamidine + L-Glutamate (R04463, EC 6.3.5.3). Catalysed by phosphoribosylformylglycinamidine synthase subunit PurS: purS (FZC33_31995); phosphoribosylformylglycinamidine synthase subunit PurQ / glutaminase: purQ (FZC33_31975); phosphoribosylformylglycinamidine synthase subunit PurL: purL (FZC33_31945).
5) 2-(Formamido)-N1-(5'-phosphoribosyl)acetamidine => Aminoimidazole ribotide. ATP + 2-(Formamido)-N1-(5'-phosphoribosyl)acetamidine <=> ADP + Orthophosphate + Aminoimidazole ribotide (R04208, EC 6.3.3.1). Catalysed by phosphoribosylformylglycinamidine cyclo-ligase: FZC33_12305.
6) Aminoimidazole ribotide => 5-Carboxyamino-1-(5-phospho-D-ribosyl)imidazole. ATP + Aminoimidazole ribotide + HCO3- <=> ADP + Orthophosphate + 5-Carboxyamino-1-(5-phospho-D-ribosyl)imidazole (R07404, EC 6.3.4.18). Catalysed by 5-(carboxyamino)imidazole ribonucleotide synthase: FZC33_16420.
7) 5-Carboxyamino-1-(5-phospho-D-ribosyl)imidazole <=> 1-(5-Phospho-D-ribosyl)-5-amino-4-imidazolecarboxylate (R07405, EC 5.4.99.18). Catalysed by 5-(carboxyamino)imidazole ribonucleotide mutase: purE (FZC33_16415).
8) 1-(5-Phospho-D-ribosyl)-5-amino-4-imidazolecarboxylate <=> 1-(5'-Phosphoribosyl)-5-amino-4-(N-succinocarboxamide)-imidazole. ATP + 1-(5-Phospho-D-ribosyl)-5-amino-4-imidazolecarboxylate + L-Aspartate <=> ADP + Orthophosphate + 1-(5'-Phosphoribosyl)-5-amino-4-(N-succinocarboxamide)-imidazole (R04591, EC 6.3.2.6). Catalysed by phosphoribosylaminoimidazole-succinocarboxamide synthase: FZC33_32010, FZC33_22060.
9) 1-(5'-Phosphoribosyl)-5-amino-4-(N-succinocarboxamide)-imidazole <=> 1-(5'-Phosphoribosyl)-5-amino-4-imidazolecarboxamide. 1-(5'-Phosphoribosyl)-5-amino-4-(N-succinocarboxamide)-imidazole <=> Fumarate + 1-(5'-Phosphoribosyl)-5-amino-4-imidazolecarboxamide (R04559, EC 4.3.2.2). Catalysed by adenylosuccinate lyase: FZC33_32030.
10) 1-(5'-Phosphoribosyl)-5-amino-4-imidazolecarboxamide => 1-(5'-Phosphoribosyl)-5-formamido-4-imidazolecarboxamide. 10-Formyltetrahydrofolate + 1-(5'-Phosphoribosyl)-5-amino-4-imidazolecarboxamide <=> Tetrahydrofolate + 1-(5'-Phosphoribosyl)-5-formamido-4-imidazolecarboxamide (R04560, EC 2.1.2.3). Catalysed by phosphoribosylaminoimidazolecarboxamide formyltransferase / IMP cyclohydrolase: purH (FZC33_18990).
11) 1-(5'-Phosphoribosyl)-5-formamido-4-imidazolecarboxamide <=> IMP. IMP + H2O <=> 1-(5'-Phosphoribosyl)-5-formamido-4-imidazolecarboxamide (R01127, EC 3.5.4.10). Catalysed by phosphoribosylaminoimidazolecarboxamide formyltransferase / IMP cyclohydrolase: purH.

## Adenine ribonucleotide degradation, AMP => Urate (module M00958, complete in this genome)
1) AMP => IMP. Reaction R00181. No gene is listed for this step.
2) IMP => Inosine. IMP + H2O <=> Inosine + Orthophosphate (R01126, EC 3.1.3.5). Catalysed by 5'/3'-nucleotidase: surE (FZC33_10025); 5'-nucleotidase / UDP-sugar diphosphatase: FZC33_16840.
3) From the substrate of step 1: AMP => Adenosine. AMP + H2O <=> Adenosine + Orthophosphate (R00183, EC 3.1.3.5). Catalysed by 5'/3'-nucleotidase: surE; 5'-nucleotidase / UDP-sugar diphosphatase: FZC33_16840.
4) Adenosine => Inosine. Adenosine + H2O <=> Inosine + Ammonia (R01560, EC 3.5.4.4). Catalysed by purine-nucleoside/S-methyl-5'-thioadenosine phosphorylase / adenosine deaminase: pgeF (FZC33_28580).
5) Inosine <=> Hypoxanthine. Inosine + Orthophosphate <=> Hypoxanthine + alpha-D-Ribose 1-phosphate (R01863, EC 2.4.2.1). Catalysed by purine-nucleoside/S-methyl-5'-thioadenosine phosphorylase / adenosine deaminase: pgeF.
6) Hypoxanthine => Xanthine. Hypoxanthine + NAD+ + H2O <=> Xanthine + NADH + H+ (R01768, EC 1.17.1.4). Catalysed by xanthine dehydrogenase YagR molybdenum-binding subunit: FZC33_12505; xanthine dehydrogenase YagS FAD-binding subunit: FZC33_12510; xanthine dehydrogenase small subunit: xdhA (FZC33_22140); xanthine dehydrogenase large subunit: xdhB (FZC33_22135); xanthine dehydrogenase YagT iron-sulfur-binding subunit: FZC33_12515.
7) Xanthine => Urate. Xanthine + NAD+ + H2O <=> Urate + NADH + H+ (R02103, EC 1.17.1.4). Catalysed by xanthine dehydrogenase YagR molybdenum-binding subunit: FZC33_12505; xanthine dehydrogenase YagS FAD-binding subunit: FZC33_12510; xanthine dehydrogenase small subunit: xdhA; xanthine dehydrogenase large subunit: xdhB; xanthine dehydrogenase YagT iron-sulfur-binding subunit: FZC33_12515.

## Guanine ribonucleotide biosynthesis, IMP => GDP,GTP (module M00050, complete in this genome)
1) IMP => Xanthosine 5'-phosphate. IMP + NAD+ + H2O <=> Xanthosine 5'-phosphate + NADH + H+ (R01130, EC 1.1.1.205). Catalysed by IMP dehydrogenase: guaB (FZC33_33525).
2) Xanthosine 5'-phosphate => GMP. ATP + Xanthosine 5'-phosphate + Ammonia <=> AMP + Diphosphate + GMP (R01230, EC 6.3.5.2). Catalysed by GMP synthase (glutamine-hydrolysing): guaA (FZC33_33540), FZC33_08415, FZC33_25540. Alternatively: ATP + Xanthosine 5'-phosphate + L-Glutamine + H2O <=> AMP + Diphosphate + GMP + L-Glutamate (R01231, EC 6.3.5.2). Catalysed by GMP synthase (glutamine-hydrolysing): guaA, FZC33_08415, FZC33_25540.
3) GMP <=> GDP. ATP + GMP <=> ADP + GDP (R00332, EC 2.7.4.8). Catalysed by guanylate kinase: FZC33_30405.
4) GDP <=> GTP. ATP + GDP <=> ADP + GTP (R00330, EC 2.7.4.6). Catalysed by nucleoside-diphosphate kinase: FZC33_30500.

## Adenine ribonucleotide biosynthesis, IMP => ADP,ATP (module M00049, complete in this genome)
1) IMP => N6-(1,2-Dicarboxyethyl)-AMP. GTP + IMP + L-Aspartate <=> GDP + Orthophosphate + N6-(1,2-Dicarboxyethyl)-AMP (R01135, EC 6.3.4.4). Catalysed by adenylosuccinate synthase: FZC33_16350.
2) N6-(1,2-Dicarboxyethyl)-AMP => AMP. N6-(1,2-Dicarboxyethyl)-AMP <=> Fumarate + AMP (R01083, EC 4.3.2.2). Catalysed by adenylosuccinate lyase: FZC33_32030.
3) AMP <=> ADP. ATP + AMP <=> 2 ADP (R00127, EC 2.7.4.3). Catalysed by adenylate kinase: FZC33_31455.
4) ADP <=> ATP. ATP + NDP <=> ADP + Nucleoside triphosphate (R00331, EC 2.7.4.6). Catalysed by nucleoside-diphosphate kinase: FZC33_30500.

## Deoxyribonucleotide biosynthesis, ADP/GDP/CDP/UDP => dATP/dGTP/dCTP/dUTP (module M00053, complete in this genome)
1) ADP => dADP. dADP + Thioredoxin disulfide + H2O <=> Thioredoxin + ADP (R02017, EC 1.17.4.1). Catalysed by ribonucleoside-diphosphate reductase alpha chain: FZC33_11585, FZC33_31725; ribonucleoside-diphosphate reductase beta chain: FZC33_31720.
2) dADP <=> dATP. ATP + dADP <=> ADP + dATP (R01137, EC 2.7.4.6). Catalysed by nucleoside-diphosphate kinase: FZC33_30500.
3) New starting compound: GDP => dGDP. dGDP + Thioredoxin disulfide + H2O <=> GDP + Thioredoxin (R02019, EC 1.17.4.1). Catalysed by ribonucleoside-diphosphate reductase alpha chain: FZC33_11585, FZC33_31725; ribonucleoside-diphosphate reductase beta chain: FZC33_31720.
4) dGDP <=> dGTP. ATP + dGDP <=> ADP + dGTP (R01857, EC 2.7.4.6). Catalysed by nucleoside-diphosphate kinase: FZC33_30500.
5) New starting compound: CDP => dCDP. dCDP + Thioredoxin disulfide + H2O <=> Thioredoxin + CDP (R02024, EC 1.17.4.1). Catalysed by ribonucleoside-diphosphate reductase alpha chain: FZC33_11585, FZC33_31725; ribonucleoside-diphosphate reductase beta chain: FZC33_31720.
6) dCDP => dCTP. ATP + dCDP <=> ADP + dCTP (R02326, EC 2.7.4.6). Catalysed by nucleoside-diphosphate kinase: FZC33_30500.
7) New starting compound: UDP => dUDP. dUDP + Thioredoxin disulfide + H2O <=> Thioredoxin + UDP (R02018, EC 1.17.4.1). Catalysed by ribonucleoside-diphosphate reductase alpha chain: FZC33_11585, FZC33_31725; ribonucleoside-diphosphate reductase beta chain: FZC33_31720.
8) dUDP => dUTP. ATP + dUDP <=> ADP + dUTP (R02331, EC 2.7.4.6). Catalysed by nucleoside-diphosphate kinase: FZC33_30500.

## Guanine ribonucleotide degradation, GMP => Urate (module M00959, complete in this genome)
1) GMP => Guanosine. GMP + H2O <=> Guanosine + Orthophosphate (R01227, EC 3.1.3.5). Catalysed by 5'/3'-nucleotidase: surE; 5'-nucleotidase / UDP-sugar diphosphatase: FZC33_16840.
2) Guanosine <=> Guanine. Guanosine + Orthophosphate <=> Guanine + alpha-D-Ribose 1-phosphate (R02147, EC 2.4.2.1). Catalysed by purine-nucleoside/S-methyl-5'-thioadenosine phosphorylase / adenosine deaminase: pgeF.
3) Guanine => Xanthine. Guanine + H2O <=> Xanthine + Ammonia (R01676, EC 3.5.4.3). Catalysed by guanine deaminase: guaD (FZC33_22145).
4) Xanthine => Urate. Reaction R02103 (FZC33_12505, FZC33_12510, xdhA, xdhB, FZC33_12515), as in step 7 of module M00958.

## Purine degradation, xanthine => urea (module M00546, partly present)
1) Xanthine => Urate. Reaction R02103 (FZC33_12505, FZC33_12510, xdhA, xdhB, FZC33_12515), as in step 7 of module M00958.
2) Urate => 5-Hydroxyisourate. Reaction R02106 or R09514. No gene is listed for this step.
3) 5-Hydroxyisourate => 5-Hydroxy-2-oxo-4-ureido-2,5-dihydro-1H-imidazole-5-carboxylate. 5-Hydroxyisourate + H2O <=> 5-Hydroxy-2-oxo-4-ureido-2,5-dihydro-1H-imidazole-5-carboxylate (R06601, EC 3.5.2.17). Catalysed by 5-hydroxyisourate hydrolase: uraH (FZC33_22215).
4) 5-Hydroxy-2-oxo-4-ureido-2,5-dihydro-1H-imidazole-5-carboxylate => (S)-Allantoin. 5-Hydroxy-2-oxo-4-ureido-2,5-dihydro-1H-imidazole-5-carboxylate <=> (S)-Allantoin + CO2 (R06604, EC 4.1.1.97). Catalysed by 2-oxo-4-hydroxy-4-carboxy-5-ureidoimidazoline decarboxylase: uraD (FZC33_10910).
5) (S)-Allantoin <=> Allantoate. (S)-Allantoin + H2O <=> Allantoate (R02425, EC 3.5.2.5). Catalysed by allantoinase: puuE (FZC33_22220).
6) Allantoate <=> Urea. Reaction R02422. No gene is listed for this step.

## Further reactions
* D-Ribose 5-phosphate => 5-Phospho-alpha-D-ribose 1-diphosphate. ATP + D-Ribose 5-phosphate <=> AMP + 5-Phospho-alpha-D-ribose 1-diphosphate (R01049, EC 2.7.6.1). Catalysed by ribose-phosphate pyrophosphokinase: FZC33_28565.
* 1-(5'-Phosphoribosyl)-5-amino-4-imidazolecarboxamide <=> 5-Amino-4-imidazolecarboxyamide. 1-(5'-Phosphoribosyl)-5-amino-4-imidazolecarboxamide + Diphosphate <=> 5-Amino-4-imidazolecarboxyamide + 5-Phospho-alpha-D-ribose 1-diphosphate (R04378, EC 2.4.2.7). Catalysed by adenine phosphoribosyltransferase: FZC33_28400.
* AMP => Adenine. AMP + H2O <=> Adenine + D-Ribose 5-phosphate (R00182, EC 3.2.2.4). Catalysed by AMP nucleosidase: FZC33_34235.
* Adenine => Hypoxanthine. Adenine + H2O <=> Hypoxanthine + Ammonia (R01244, EC 3.5.4.2). Catalysed by adenine deaminase: ade (FZC33_30365), ade (FZC33_29870), FZC33_29880.
* Hypoxanthine => IMP. IMP + Diphosphate <=> Hypoxanthine + 5-Phospho-alpha-D-ribose 1-diphosphate (R01132, EC 2.4.2.8). Catalysed by hypoxanthine phosphoribosyltransferase: hpt (FZC33_19855).
* dAMP <=> dADP. ATP + dAMP <=> ADP + dADP (R01547, EC 2.7.4.3). Catalysed by adenylate kinase: FZC33_31455.
* dAMP <=> Deoxyadenosine. dAMP + H2O <=> Deoxyadenosine + Orthophosphate (R02088, EC 3.1.3.5, 3.1.3.89). Catalysed by 5'/3'-nucleotidase: surE; 5'-nucleotidase: FZC33_14415; 5'-nucleotidase / UDP-sugar diphosphatase: FZC33_16840.
* AMP <=> Adenine. AMP + Diphosphate <=> Adenine + 5-Phospho-alpha-D-ribose 1-diphosphate (R00190, EC 2.4.2.7). Catalysed by adenine phosphoribosyltransferase: FZC33_28400.
* Inosine => Hypoxanthine. Inosine + H2O <=> Hypoxanthine + D-Ribose (R01770, EC 3.2.2.1). Catalysed by purine nucleosidase: FZC33_25635.
* Adenosine => Adenine. Adenosine + H2O <=> Adenine + D-Ribose (R01245, EC 3.2.2.1). Catalysed by purine nucleosidase: FZC33_25635.
* Adenosine <=> Adenine. Adenosine + Orthophosphate <=> Adenine + alpha-D-Ribose 1-phosphate (R01561, EC 2.4.2.1). Catalysed by purine-nucleoside/S-methyl-5'-thioadenosine phosphorylase / adenosine deaminase: pgeF.
* Xanthine => Xanthosine 5'-phosphate. Xanthosine 5'-phosphate + Diphosphate <=> Xanthine + 5-Phospho-alpha-D-ribose 1-diphosphate (R02142, EC 2.4.2.22, 2.4.2.8). Catalysed by hypoxanthine phosphoribosyltransferase: hpt; xanthine phosphoribosyltransferase: FZC33_32280.
* Xanthosine 5'-phosphate => Xanthosine. Xanthosine 5'-phosphate + H2O <=> Xanthosine + Orthophosphate (R02719, EC 3.1.3.5). Catalysed by 5'/3'-nucleotidase: surE; 5'-nucleotidase / UDP-sugar diphosphatase: FZC33_16840.
* Xanthosine => Xanthine. Xanthosine + H2O <=> Xanthine + D-Ribose (R02143, EC 3.2.2.1). Catalysed by purine nucleosidase: FZC33_25635.
* (S)-Allantoin <=> (R)(-)-Allantoin (R03925, EC 5.1.99.3). Catalysed by allantoin racemase: FZC33_04995.
* Allantoate => (S)-Ureidoglycine. Allantoate + H2O <=> (S)-Ureidoglycine + Ammonia + CO2 (R02423, EC 3.5.3.9). Catalysed by allantoate deiminase: FZC33_10865, FZC33_22190.
* Urea => HCO3- + Ammonia. Urea + 2 H2O <=> HCO3- + 2 Ammonia (R13420, EC 3.5.1.5). Catalysed by urease subunit alpha: ureC (FZC33_01615), ureC (FZC33_05455), ureC (FZC33_06635); urease subunit beta: FZC33_05450; urease subunit gamma: FZC33_05440; urease subunit gamma/beta: ureB (FZC33_01610).
* Oxamate => Oxalate + Ammonia. Oxamate + H2O <=> Oxalate + Ammonia (R11617, EC 3.5.1.126). Catalysed by oxamate amidohydrolase: FZC33_08005, FZC33_14230.
* ATP => AMP. ATP + H2O <=> AMP + Diphosphate (R00087, EC 3.6.1.9). Catalysed by nucleoside triphosphate diphosphatase: mazG (FZC33_33080).
* ATP => 3',5'-Cyclic AMP. ATP <=> 3',5'-Cyclic AMP + Diphosphate (R00089, EC 4.6.1.1). Catalysed by adenylate cyclase: FZC33_19285, FZC33_20435, FZC33_20470, FZC33_10110, FZC33_31865, FZC33_02350.
* 3',5'-Cyclic AMP => AMP. 3',5'-Cyclic AMP + H2O <=> AMP (R00191, EC 3.1.4.53). Catalysed by 3',5'-cyclic-AMP phosphodiesterase: FZC33_29170, FZC33_02645.
* Guanosine => Guanine. Guanosine + H2O <=> Guanine + D-Ribose (R01677, EC 3.2.2.1). Catalysed by purine nucleosidase: FZC33_25635.
* Guanine => GMP. GMP + Diphosphate <=> Guanine + 5-Phospho-alpha-D-ribose 1-diphosphate (R01229, EC 2.4.2.22, 2.4.2.8). Catalysed by hypoxanthine phosphoribosyltransferase: hpt; xanthine phosphoribosyltransferase: FZC33_32280.
* dGTP => dGMP. dGTP + H2O <=> dGMP + Diphosphate (R01855, EC 3.6.1.-). Catalysed by XTP/dITP diphosphohydrolase: rdgB (FZC33_25560).
* dGMP <=> Deoxyguanosine. dGMP + H2O <=> Deoxyguanosine + Orthophosphate (R01968, EC 3.1.3.5, 3.1.3.89). Catalysed by 5'/3'-nucleotidase: surE; 5'-nucleotidase: FZC33_14415; 5'-nucleotidase / UDP-sugar diphosphatase: FZC33_16840.
* dGMP <=> dGDP. ATP + dGMP <=> ADP + dGDP (R02090, EC 2.7.4.8). Catalysed by guanylate kinase: FZC33_30405.
* N6-Succino-2-amino-2'-deoxyadenylate => dZMP. N6-Succino-2-amino-2'-deoxyadenylate <=> dZMP + Fumarate (R12851, EC 4.3.2.2). Catalysed by adenylosuccinate lyase: FZC33_32030.
* dZMP => dZDP. dZMP + ATP <=> dZDP + ADP (R12852, EC 2.7.4.8). Catalysed by guanylate kinase: FZC33_30405.
* dZDP => dZTP. dZDP + ATP <=> dZTP + ADP (R12853, EC 2.7.4.6). Catalysed by nucleoside-diphosphate kinase: FZC33_30500.
* dGTP => Deoxyguanosine. dGTP + H2O <=> Deoxyguanosine + Triphosphate (R01856, EC 3.1.5.1). Catalysed by dGTPase: FZC33_10075.
* GTP => GMP. GTP + H2O <=> GMP + Diphosphate (R00426, EC 3.6.1.9). Catalysed by nucleoside triphosphate diphosphatase: mazG.
* GTP => Guanosine 3'-diphosphate 5'-triphosphate. ATP + GTP <=> AMP + Guanosine 3'-diphosphate 5'-triphosphate (R00429, EC 2.7.6.5). Catalysed by GTP diphosphokinase / guanosine-3',5'-bis(diphosphate) 3'-diphosphatase: FZC33_31190.
* Guanosine 3'-diphosphate 5'-triphosphate <=> Guanosine 3',5'-bis(diphosphate). Guanosine 3'-diphosphate 5'-triphosphate + H2O <=> Guanosine 3',5'-bis(diphosphate) + Orthophosphate (R03409, EC 3.6.1.11, 3.6.1.40). Catalysed by exopolyphosphatase / guanosine-5'-triphosphate,3'-diphosphate pyrophosphatase: FZC33_32895, FZC33_33230, FZC33_23315.
* Guanosine 3',5'-bis(diphosphate) <=> GDP. Guanosine 3',5'-bis(diphosphate) + H2O <=> GDP + Diphosphate (R00336, EC 3.1.7.2). Catalysed by GTP diphosphokinase / guanosine-3',5'-bis(diphosphate) 3'-diphosphatase: FZC33_31190.
* GTP => 3',5'-Cyclic GMP. GTP <=> 3',5'-Cyclic GMP + Diphosphate (R00434, EC 4.6.1.1). Catalysed by adenylate cyclase: FZC33_19285, FZC33_20435, FZC33_20470, FZC33_10110, FZC33_31865, FZC33_02350.
* IDP <=> ITP. ATP + IDP <=> ADP + ITP (R00722, EC 2.7.4.6). Catalysed by nucleoside-diphosphate kinase: FZC33_30500.
* ITP => IMP. ITP + H2O <=> IMP + Diphosphate (R00720, EC 3.6.1.66). Catalysed by XTP/dITP diphosphohydrolase: rdgB; nucleoside triphosphate diphosphatase: mazG.
* alpha-D-Ribose 1-phosphate <=> D-Ribose 5-phosphate (R01057, EC 5.4.2.2, 5.4.2.7). Catalysed by phosphoglucomutase: FZC33_29105; phosphopentomutase: FZC33_26355.
* XTP => Xanthosine 5'-phosphate. XTP + H2O <=> Xanthosine 5'-phosphate + Diphosphate (R02720, EC 3.6.1.66). Catalysed by XTP/dITP diphosphohydrolase: rdgB.
* dIDP <=> dITP. ATP + dIDP <=> ADP + dITP (R03530, EC 2.7.4.6). Catalysed by nucleoside-diphosphate kinase: FZC33_30500.
* dITP => 2'-Deoxyinosine 5'-phosphate. dITP + H2O <=> 2'-Deoxyinosine 5'-phosphate + Diphosphate (R03531, EC 3.6.1.66). Catalysed by XTP/dITP diphosphohydrolase: rdgB.
* 2',3'-Cyclic AMP => 3'-AMP. 2',3'-Cyclic AMP + H2O <=> 3'-AMP (R03537, EC 3.1.4.16). Catalysed by 2',3'-cyclic-nucleotide 2'-phosphodiesterase: FZC33_16135.
* 3'-AMP => Adenosine. 3'-AMP + H2O <=> Adenosine + Orthophosphate (R01562, EC 3.1.3.6). Catalysed by 5'/3'-nucleotidase: surE.
* 2',3'-Cyclic GMP => Guanosine 3'-phosphate. 2',3'-Cyclic GMP + H2O <=> Guanosine 3'-phosphate (R05135, EC 3.1.4.16). Catalysed by 2',3'-cyclic-nucleotide 2'-phosphodiesterase: FZC33_16135.
* Guanosine 3'-phosphate => Guanosine. Guanosine 3'-phosphate + H2O <=> Guanosine + Orthophosphate (R02148, EC 3.1.3.6). Catalysed by 5'/3'-nucleotidase: surE.
* Sulfate => Adenylyl sulfate. ATP + Sulfate <=> Diphosphate + Adenylyl sulfate (R00529, EC 2.7.7.4). Catalysed by bifunctional enzyme CysN/CysC: cysN (FZC33_22725); sulfate adenylyltransferase subunit 2: cysD (FZC33_22720).
* Adenylyl sulfate => 3'-Phosphoadenylyl sulfate. ATP + Adenylyl sulfate <=> ADP + 3'-Phosphoadenylyl sulfate (R00509, EC 2.7.1.25). Catalysed by bifunctional enzyme CysN/CysC: cysN.

## Modules complete in this genome
* De novo purine biosynthesis, PRPP + glutamine => IMP (M00048)
* Adenine ribonucleotide biosynthesis, IMP => ADP,ATP (M00049)
* Guanine ribonucleotide biosynthesis, IMP => GDP,GTP (M00050)
* Deoxyribonucleotide biosynthesis, ADP/GDP/CDP/UDP => dATP/dGTP/dCTP/dUTP (M00053)
* PRPP biosynthesis, ribose-5P => PRPP (M00005)
* Guanine ribonucleotide degradation, GMP => Urate (M00959)
* Adenine ribonucleotide degradation, AMP => Urate (M00958)
